Protoheme biosynthesis in Fontibacillus panacisegetis

Class: Porphyrin-containing compound metabolism. Proteins placed by automatic annotation (unreviewed entries).

Member: coproporphyrinogen III oxidase (coproporphyrin-forming) (EC 1.3.3.15). Genes: SAMN04488542_101156 (A0A1G7ECX9), FHR92_002112 (A0A7W3ST14)
  coproporphyrinogen III + 3 O2 = coproporphyrin III + 3 H2O2 [RHEA:43436]
Member: coproporphyrin ferrochelatase (EC 4.99.1.9). Genes: cpfC (SAMN04488542_11465, A0A1G7MRP0), cpfC (SAMN04488542_11761, A0A1G7NZU2), cpfC (FHR92_002627, A0A7W3SU21), cpfC (FHR92_002778, A0A7W3SUB4)
  Fe-coproporphyrin III + 2 H(+) = coproporphyrin III + Fe(2+) [RHEA:49572]
